One subsystem of AGORA2 Vallitalea guaymasensis L81, a genome-scale metabolic model of Vallitalea guaymasensis L81, version 2.01: 96 reactions and 28 genes.

1. 3-oxoacyl-[acyl-carrier-protein] synthase (n-C10:0), EC 2.3.1.41
   H+ + Malonyl-[acyl-carrier protein] + Octanoyl-ACP (n-C8:0ACP) => 3-Oxodecanoyl-[acyl-carrier protein] + acyl carrier protein + CO2  (cytosol)
   Genes: (VguL81_RS01770 or VguL81_RS05840 or VguL81_RS11110) and VguL81_RS11085

2. 3-oxoacyl-[acyl-carrier-protein] reductase (n-C10:0), EC 1.1.1.100
   3-Oxodecanoyl-[acyl-carrier protein] + H+ + NADPH <=> (R)-3-Hydroxydecanoyl-[acyl-carrier protein] + NADP+  (cytosol)
   Genes: VguL81_RS02005 or VguL81_RS11105 or VguL81_RS23510 or VguL81_RS14405 or VguL81_RS24030 or VguL81_RS01755 or VguL81_RS01835

3. 10-methyl-undecanoyl-ACPmalonyl-[acyl-carrier-protein] C-acyltransferase (decarboxylating), EC 2.3.1.41
   10-methyl-undecanoyl-ACP + H+ + Malonyl-[acyl-carrier protein] => 12-methyl-3-oxo-tridecanoyl-ACP + acyl carrier protein + CO2  (cytosol)
   Genes: VguL81_RS11085 and (VguL81_RS05840 or VguL81_RS01770 or VguL81_RS11110)

4. 12-methyl-3-oxo-tridecanoyl-ACPNADP+ oxidoreductase, EC 1.1.1.100
   12-methyl-3-oxo-tridecanoyl-ACP + H+ + NADPH <=> 12-methyl-3-hydroxy-tridecanoyl-ACP + NADP+  (cytosol)
   Genes: VguL81_RS24030 or VguL81_RS01755 or VguL81_RS01835 or VguL81_RS02005 or VguL81_RS11105 or VguL81_RS23510 or VguL81_RS14405

5. 3-oxoacyl-[acyl-carrier-protein] synthase (n-C12:0), EC 2.3.1.41
   Decanoyl-ACP (n-C10:0ACP) + H+ + Malonyl-[acyl-carrier protein] => 3-Oxododecanoyl-[acyl-carrier protein] + acyl carrier protein + CO2  (cytosol)
   Genes: VguL81_RS11085 and (VguL81_RS01770 or VguL81_RS05840 or VguL81_RS11110)

6. 3-oxoacyl-[acyl-carrier-protein] reductase (n-C12:0), EC 1.1.1.100
   3-Oxododecanoyl-[acyl-carrier protein] + H+ + NADPH <=> (R)-3-Hydroxydodecanoyl-[acyl-carrier protein] + NADP+  (cytosol)
   Genes: VguL81_RS24030 or VguL81_RS01755 or VguL81_RS01835 or VguL81_RS02005 or VguL81_RS23510 or VguL81_RS14405 or VguL81_RS11105

7. 12-methyl-tridecanoyl-ACPmalonyl-[acyl-carrier-protein] C-acyltransferase (decarboxylating), EC 2.3.1.41
   12-methyl-tridecanoyl-ACP + H+ + Malonyl-[acyl-carrier protein] => 14-methyl-3-oxo-pentadecanoyl-ACP + acyl carrier protein + CO2  (cytosol)
   Genes: VguL81_RS11085 and (VguL81_RS01770 or VguL81_RS05840 or VguL81_RS11110)

8. 14-methyl-3-oxo-pentadecanoyl-ACPNADP+ oxidoreductase, EC 1.1.1.100
   14-methyl-3-oxo-pentadecanoyl-ACP + H+ + NADPH <=> 14-methyl-3-hydroxy-pentadecanoyl-ACP + NADP+  (cytosol)
   Genes: VguL81_RS11105 or VguL81_RS23510 or VguL81_RS14405 or VguL81_RS02005 or VguL81_RS01755 or VguL81_RS01835 or VguL81_RS24030

9. 3-oxoacyl-[acyl-carrier-protein] synthase (n-C14:0), EC 2.3.1.41
   Dodecanoyl-ACP (n-C12:0ACP) + H+ + Malonyl-[acyl-carrier protein] => 3-Oxotetradecanoyl-[acyl-carrier protein] + acyl carrier protein + CO2  (cytosol)
   Genes: (VguL81_RS11110 or VguL81_RS05840 or VguL81_RS01770) and VguL81_RS11085

10. 3-oxoacyl-[acyl-carrier-protein] reductase (n-C14:0), EC 1.1.1.100
   3-Oxotetradecanoyl-[acyl-carrier protein] + H+ + NADPH <=> (R)-3-Hydroxytetradecanoyl-[acyl-carrier protein] + NADP+  (cytosol)
   Genes: VguL81_RS02005 or VguL81_RS14405 or VguL81_RS23510 or VguL81_RS11105 or VguL81_RS24030 or VguL81_RS01835 or VguL81_RS01755

11. 3-oxoacyl-[acyl-carrier-protein] synthase (n-C16:0), EC 2.3.1.41
   H+ + Malonyl-[acyl-carrier protein] + Myristoyl-ACP (n-C14:0ACP) => 3-Oxohexadecanoyl-[acyl-carrier protein] + acyl carrier protein + CO2  (cytosol)
   Genes: VguL81_RS11085 and (VguL81_RS05840 or VguL81_RS01770 or VguL81_RS11110)

12. 3-oxoacyl-[acyl-carrier-protein] reductase (n-C16:0), EC 1.1.1.100
   3-Oxohexadecanoyl-[acyl-carrier protein] + H+ + NADPH <=> R-3-hydroxypalmitoyl-[acyl-carrier protein] + NADP+  (cytosol)
   Genes: VguL81_RS23510 or VguL81_RS14405 or VguL81_RS11105 or VguL81_RS02005 or VguL81_RS01755 or VguL81_RS01835 or VguL81_RS24030

13. 3-oxoacyl-[acyl-carrier-protein] synthase (n-C18:0), EC 2.3.1.41
   H+ + Malonyl-[acyl-carrier protein] + Palmitoyl-ACP (n-C16:0ACP) => 3-Oxooctadecanoyl-[acyl-carrier protein] + acyl carrier protein + CO2  (cytosol)
   Genes: VguL81_RS11085 and (VguL81_RS11110 or VguL81_RS05840 or VguL81_RS01770)

14. 3-oxoacyl-[acyl-carrier-protein] reductase (n-C18:0), EC 1.1.1.100
   3-Oxooctadecanoyl-[acyl-carrier protein] + H+ + NADPH <=> (R)-3-Hydroxyoctadecanoyl-[acyl-carrier protein] + NADP+  (cytosol)
   Genes: VguL81_RS02005 or VguL81_RS23510 or VguL81_RS11105 or VguL81_RS14405 or VguL81_RS24030 or VguL81_RS01835 or VguL81_RS01755

15. 2-methylpropionyl-ACPmalonyl-[acyl-carrier-protein] C-acyltransferase (decarboxylating), EC 2.3.1.41
   2-methylpropionyl-ACP,isobutyryl-ACP + H+ + Malonyl-[acyl-carrier protein] => 4-methyl-3-oxo-pentanoyl-ACP + acyl carrier protein + CO2  (cytosol)
   Genes: VguL81_RS11085 and (VguL81_RS05840 or VguL81_RS01770 or VguL81_RS11110)

16. 4-methyl-3-oxo-pentanoyl-ACPNADP+ oxidoreductase, EC 1.1.1.100
   4-methyl-3-oxo-pentanoyl-ACP + H+ + NADPH <=> 4-methyl-3-hydroxy-pentanoyl-ACP + NADP+  (cytosol)
   Genes: VguL81_RS24030 or VguL81_RS01835 or VguL81_RS01755 or VguL81_RS02005 or VguL81_RS23510 or VguL81_RS14405 or VguL81_RS11105

17. 3-methylbutanoyl-ACPmalonyl-[acyl-carrier-protein] C-acyltransferase (decarboxylating), EC 2.3.1.41
   3-methylbutanoyl-ACP,isovaleryl-ACP + H+ + Malonyl-[acyl-carrier protein] => 5-methyl-3-oxo-hexanoyl-ACP + acyl carrier protein + CO2  (cytosol)
   Genes: (VguL81_RS01770 or VguL81_RS05840 or VguL81_RS11110) and VguL81_RS11085

18. 5-methyl-3-oxo-hexanoyl-ACPNADP+ oxidoreductase, EC 1.1.1.100
   5-methyl-3-oxo-hexanoyl-ACP + H+ + NADPH <=> 5-methyl-3-hydroxy-hexanoyl-ACP + NADP+  (cytosol)
   Genes: VguL81_RS11105 or VguL81_RS23510 or VguL81_RS14405 or VguL81_RS02005 or VguL81_RS01835 or VguL81_RS01755 or VguL81_RS24030

19. 5-methyl-3-hydroxy-hexanoyl-ACP hydro-lyase, EC 4.2.1.59
   5-methyl-3-hydroxy-hexanoyl-ACP => 5-methyl-trans-hex-2-enoyl-ACP + H2O  (cytosol)

20. 5mthex2eACP[c][e]:nad[c]P+ oxidoreductase (A-specific), EC 1.3.1.10
   5-methyl-trans-hex-2-enoyl-ACP + H+ + NADPH => 5-methyl-hexanoyl-ACP + NADP+  (cytosol)

21. 5-methyl-hexanoyl-ACPmalonyl-[acyl-carrier-protein] C-acyltransferase (decarboxylating), EC 2.3.1.41
   5-methyl-hexanoyl-ACP + H+ + Malonyl-[acyl-carrier protein] => 7-methyl-3-oxo-octanoyl-ACP + acyl carrier protein + CO2  (cytosol)
   Genes: VguL81_RS11085 and (VguL81_RS11110 or VguL81_RS01770 or VguL81_RS05840)

22. 7-methyl-3-oxo-octanoyl-ACPNADP+ oxidoreductase, EC 1.1.1.100
   7-methyl-3-oxo-octanoyl-ACP + H+ + NADPH <=> 7-methyl-3-hydroxy-octanoyl-ACP + NADP+  (cytosol)
   Genes: VguL81_RS23510 or VguL81_RS11105 or VguL81_RS14405 or VguL81_RS02005 or VguL81_RS01835 or VguL81_RS01755 or VguL81_RS24030

23. 7-methyl-3-hydroxy-octanoyl-ACP hydro-lyase, EC 4.2.1.59
   7-methyl-3-hydroxy-octanoyl-ACP => 7-methyl-trans-oct-2-enoyl-ACP + H2O  (cytosol)

24. 7mtoct2eACP[c][e]:nad[c]P+ oxidoreductase (A-specific), EC 1.3.1.10
   7-methyl-trans-oct-2-enoyl-ACP + H+ + NADPH => 7-methyl-octanoyl-ACP + NADP+  (cytosol)

25. 7-methyl-octanoyl-ACPmalonyl-[acyl-carrier-protein] C-acyltransferase (decarboxylating), EC 2.3.1.41
   7-methyl-octanoyl-ACP + H+ + Malonyl-[acyl-carrier protein] => 9-methyl-3-oxo-decanoyl-ACP + acyl carrier protein + CO2  (cytosol)
   Genes: VguL81_RS11085 and (VguL81_RS01770 or VguL81_RS05840 or VguL81_RS11110)

26. 9-methyl-3-oxo-decanoyl-ACPNADP+ oxidoreductase, EC 1.1.1.100
   9-methyl-3-oxo-decanoyl-ACP + H+ + NADPH <=> 9-methyl-3-hydroxy-decanoyl-ACP + NADP+  (cytosol)
   Genes: VguL81_RS02005 or VguL81_RS23510 or VguL81_RS11105 or VguL81_RS14405 or VguL81_RS24030 or VguL81_RS01755 or VguL81_RS01835

27. 9-methyl-3-hydroxy-decanoyl-ACP hydro-lyase, EC 4.2.1.59
   9-methyl-3-hydroxy-decanoyl-ACP => 9-methyl-trans-dec-2-enoyl-ACP + H2O  (cytosol)

28. 9-methyl-trans-dec-2-enoyl-ACPNAD+ oxidoreductase (A-specific), EC 1.3.1.9
   9-methyl-trans-dec-2-enoyl-ACP + H+ + NADH => 9-methyl-decanoyl-ACP + NAD+  (cytosol)

29. 9-methyl-decanoyl-ACPmalonyl-[acyl-carrier-protein] C-acyltransferase (decarboxylating), EC 2.3.1.41
   9-methyl-decanoyl-ACP + H+ + Malonyl-[acyl-carrier protein] => 11-methyl-3-oxo-dodecanoyl-ACP + acyl carrier protein + CO2  (cytosol)
   Genes: (VguL81_RS11110 or VguL81_RS01770 or VguL81_RS05840) and VguL81_RS11085

30. 11-methyl-3-oxo-dodecanoyl-ACPNADP+ oxidoreductase, EC 1.1.1.100
   11-methyl-3-oxo-dodecanoyl-ACP + H+ + NADPH <=> 11-methyl-3-hydroxy-dodecanoyl-ACP + NADP+  (cytosol)
   Genes: VguL81_RS01755 or VguL81_RS01835 or VguL81_RS24030 or VguL81_RS11105 or VguL81_RS23510 or VguL81_RS14405 or VguL81_RS02005

31. 11-methyl-3-hydroxy-dodecanoyl-ACP hydro-lyase, EC 4.2.1.59
   11-methyl-3-hydroxy-dodecanoyl-ACP => 11-methyl-trans-dodec-2-enoyl-ACP + H2O  (cytosol)

32. 11-methyl-trans-dodec-2-enoyl-ACPNAD+ oxidoreductase (A-specific), EC 1.3.1.9
   11-methyl-trans-dodec-2-enoyl-ACP + H+ + NADH => 11-methyl-dodecanoyl-ACP + NAD+  (cytosol)

33. 11-methyl-dodecanoyl-ACPmalonyl-[acyl-carrier-protein] C-acyltransferase (decarboxylating), EC 2.3.1.41
   11-methyl-dodecanoyl-ACP + H+ + Malonyl-[acyl-carrier protein] => 13-methyl-3-oxo-tetra-decanoyl-ACP + acyl carrier protein + CO2  (cytosol)
   Genes: VguL81_RS11085 and (VguL81_RS01770 or VguL81_RS05840 or VguL81_RS11110)

34. 13-methyl-3-oxo-tetra-decanoyl-ACPNADP+ oxidoreductase, EC 1.1.1.100
   13-methyl-3-oxo-tetra-decanoyl-ACP + H+ + NADPH <=> 13-methyl-3-hydroxy-tetra-decanoyl-ACP + NADP+  (cytosol)
   Genes: VguL81_RS24030 or VguL81_RS01755 or VguL81_RS01835 or VguL81_RS02005 or VguL81_RS14405 or VguL81_RS23510 or VguL81_RS11105

35. 13-methyl-3-hydroxy-tetra-decanoyl-ACP hydro-lyase, EC 4.2.1.59
   13-methyl-3-hydroxy-tetra-decanoyl-ACP => 13-methyl-trans-tetra-dec-2-enoyl-ACP + H2O  (cytosol)

36. 13-methyl-trans-tetra-dec-2-enoyl-ACPNAD+ oxidoreductase (A-specific), EC 1.3.1.9
   13-methyl-trans-tetra-dec-2-enoyl-ACP + H+ + NADH => 13-methyl-tetra-decanoyl-ACP + NAD+  (cytosol)

37. 13-methyl-tetra-decanoyl-ACPmalonyl-[acyl-carrier-protein] C-acyltransferase (decarboxylating), EC 2.3.1.41
   13-methyl-tetra-decanoyl-ACP + H+ + Malonyl-[acyl-carrier protein] => 15-methyl-3-oxo-hexa-decanoyl-ACP + acyl carrier protein + CO2  (cytosol)
   Genes: (VguL81_RS11110 or VguL81_RS05840 or VguL81_RS01770) and VguL81_RS11085

38. 15-methyl-3-oxo-hexa-decanoyl-ACPNADP+ oxidoreductase, EC 1.1.1.100
   15-methyl-3-oxo-hexa-decanoyl-ACP + H+ + NADPH <=> 15-methyl-3-hydroxy-hexa-decanoyl-ACP + NADP+  (cytosol)
   Genes: VguL81_RS23510 or VguL81_RS14405 or VguL81_RS11105 or VguL81_RS02005 or VguL81_RS01835 or VguL81_RS01755 or VguL81_RS24030

39. 15-methyl-3-hydroxy-hexa-decanoyl-ACP hydro-lyase, EC 4.2.1.59
   15-methyl-3-hydroxy-hexa-decanoyl-ACP => 15-methyl-trans-hexa-dec-2-enoyl-ACP + H2O  (cytosol)

40. 15mtpalm2eACP[c][e]:nad[c]P+ oxidoreductase (A-specific), EC 1.3.1.10
   15-methyl-trans-hexa-dec-2-enoyl-ACP + H+ + NADPH => 15-methyl-hexa-decanoyl-ACP + NADP+  (cytosol)

41. 4-methyl-3-oxo-hexanoyl-ACPmalonyl-[acyl-carrier-protein] C-acyltransferase (decarboxylating), EC 2.3.1.41
   2-methylbutanoyl-ACP,2-methylbutyryl-ACP + H+ + Malonyl-[acyl-carrier protein] => 4-methyl-3-oxo-hexanoyl-ACP + acyl carrier protein + CO2  (cytosol)
   Genes: (VguL81_RS11110 or VguL81_RS01770 or VguL81_RS05840) and VguL81_RS11085

42. 4-methyl-3-oxo-hexanoyl-ACPNADP+ oxidoreductase, EC 1.1.1.100
   4-methyl-3-oxo-hexanoyl-ACP + H+ + NADPH <=> 4-methyl-3-hydroxy-hexanoyl-ACP + NADP+  (cytosol)
   Genes: VguL81_RS24030 or VguL81_RS01835 or VguL81_RS01755 or VguL81_RS02005 or VguL81_RS14405 or VguL81_RS23510 or VguL81_RS11105

43. 4-methyl-3-hydroxy-hexanoyl-ACP hydro-lyase, EC 4.2.1.59
   4-methyl-3-hydroxy-hexanoyl-ACP => 4-methyl-trans-hex-2-enoyl-ACP + H2O  (cytosol)

44. 4mthex2eACP[c][e]:nad[c]P+ oxidoreductase (A-specific), EC 1.3.1.10
   4-methyl-trans-hex-2-enoyl-ACP + H+ + NADPH => 4-methyl-hexanoyl-ACP + NADP+  (cytosol)

45. 4-methyl-hexanoyl-ACPmalonyl-[acyl-carrier-protein] C-acyltransferase (decarboxylating), EC 2.3.1.41
   4-methyl-hexanoyl-ACP + H+ + Malonyl-[acyl-carrier protein] => 6-methyl-3-oxo-octanoyl-ACP + acyl carrier protein + CO2  (cytosol)
   Genes: VguL81_RS11085 and (VguL81_RS05840 or VguL81_RS01770 or VguL81_RS11110)

46. 6-methyl-3-oxo-octanoyl-ACPNADP+ oxidoreductase, EC 1.1.1.100
   6-methyl-3-oxo-octanoyl-ACP + H+ + NADPH <=> 6-methyl-3-hydroxy-octanoyl-ACP + NADP+  (cytosol)
   Genes: VguL81_RS24030 or VguL81_RS01755 or VguL81_RS01835 or VguL81_RS02005 or VguL81_RS11105 or VguL81_RS23510 or VguL81_RS14405

47. 6-methyl-3-hydroxy-octanoyl-ACP hydro-lyase, EC 4.2.1.59
   6-methyl-3-hydroxy-octanoyl-ACP => 6-methyl-trans-oct-2-enoyl-ACP + H2O  (cytosol)

48. 6-methyl-trans-oct-2-enoyl-ACPNAD+ oxidoreductase (A-specific), EC 1.3.1.9
   6-methyl-trans-oct-2-enoyl-ACP + H+ + NADH => 6-methyl-octanoyl-ACP + NAD+  (cytosol)

49. 6-methyl-octanoyl-ACPmalonyl-[acyl-carrier-protein] C-acyltransferase (decarboxylating), EC 2.3.1.41
   6-methyl-octanoyl-ACP + H+ + Malonyl-[acyl-carrier protein] => 8-methyl-3-oxo-decanoyl-ACP + acyl carrier protein + CO2  (cytosol)
   Genes: (VguL81_RS11110 or VguL81_RS01770 or VguL81_RS05840) and VguL81_RS11085

50. 8-methyl-3-oxo-decanoyl-ACPNADP+ oxidoreductase, EC 1.1.1.100
   8-methyl-3-oxo-decanoyl-ACP + H+ + NADPH <=> 8-methyl-3-hydroxy-decanoyl-ACP + NADP+  (cytosol)
   Genes: VguL81_RS01755 or VguL81_RS01835 or VguL81_RS24030 or VguL81_RS11105 or VguL81_RS23510 or VguL81_RS14405 or VguL81_RS02005

51. 8-methyl-3-hydroxy-decanoyl-ACP hydro-lyase, EC 4.2.1.59
   8-methyl-3-hydroxy-decanoyl-ACP => 8-methyl-trans-dec-2-enoyl-ACP + H2O  (cytosol)

52. 8-methyl-trans-dec-2-enoyl-ACPNAD+ oxidoreductase (A-specific), EC 1.3.1.9
   8-methyl-trans-dec-2-enoyl-ACP + H+ + NADH => 8-methyl-decanoyl-ACP + NAD+  (cytosol)

53. 8-methyl-decanoyl-ACPmalonyl-[acyl-carrier-protein] C-acyltransferase (decarboxylating), EC 2.3.1.41
   8-methyl-decanoyl-ACP + H+ + Malonyl-[acyl-carrier protein] => 10-methyl-3-oxo-dodecanoyl-ACP + acyl carrier protein + CO2  (cytosol)
   Genes: VguL81_RS11085 and (VguL81_RS01770 or VguL81_RS05840 or VguL81_RS11110)

54. 10-methyl-3-oxo-dodecanoyl-ACPNADP+ oxidoreductase, EC 1.1.1.100
   10-methyl-3-oxo-dodecanoyl-ACP + H+ + NADPH <=> 10-methyl-3-hydroxy-dodecanoyl-ACP + NADP+  (cytosol)
   Genes: VguL81_RS24030 or VguL81_RS01835 or VguL81_RS01755 or VguL81_RS02005 or VguL81_RS23510 or VguL81_RS11105 or VguL81_RS14405

55. 10-methyl-3-hydroxy-dodecanoyl-ACP hydro-lyase, EC 4.2.1.59
   10-methyl-3-hydroxy-dodecanoyl-ACP => 10-methyl-trans-dodec-2-enoyl-ACP + H2O  (cytosol)

56. 10mtddec2eACP[c][e]:nad[c]P+ oxidoreductase (A-specific), EC 1.3.1.10
   10-methyl-trans-dodec-2-enoyl-ACP + H+ + NADPH => 10-methyl-dodecanoyl-ACP + NADP+  (cytosol)

57. 10-methyl-dodecanoyl-ACPmalonyl-[acyl-carrier-protein] C-acyltransferase (decarboxylating), EC 2.3.1.41
   10-methyl-dodecanoyl-ACP + H+ + Malonyl-[acyl-carrier protein] => 12-methyl-3-oxo-tetra-decanoyl-ACP + acyl carrier protein + CO2  (cytosol)
   Genes: (VguL81_RS01770 or VguL81_RS05840 or VguL81_RS11110) and VguL81_RS11085

58. 12-methyl-3-oxo-tetra-decanoyl-ACPNADP+ oxidoreductase, EC 1.1.1.100
   12-methyl-3-oxo-tetra-decanoyl-ACP + H+ + NADPH <=> 12-methyl-3-hydroxy-tetra-decanoyl-ACP + NADP+  (cytosol)
   Genes: VguL81_RS01835 or VguL81_RS01755 or VguL81_RS24030 or VguL81_RS23510 or VguL81_RS11105 or VguL81_RS14405 or VguL81_RS02005

59. 12-methyl-3-hydroxy-tetra-decanoyl-ACP hydro-lyase, EC 4.2.1.59
   12-methyl-3-hydroxy-tetra-decanoyl-ACP => 12-methyl-trans-tetra-dec-2-enoyl-ACP + H2O  (cytosol)

60. 12-methyl-trans-tetra-dec-2-enoyl-ACPNAD+ oxidoreductase (A-specific), EC 1.3.1.9
   12-methyl-trans-tetra-dec-2-enoyl-ACP + H+ + NADH => 12-methyl-tetra-decanoyl-ACP + NAD+  (cytosol)

61. 12-methyl-tetra-decanoyl-ACPmalonyl-[acyl-carrier-protein] C-acyltransferase (decarboxylating), EC 2.3.1.41
   12-methyl-tetra-decanoyl-ACP + H+ + Malonyl-[acyl-carrier protein] => 14-methyl-3-oxo-hexa-decanoyl-ACP + acyl carrier protein + CO2  (cytosol)
   Genes: (VguL81_RS11110 or VguL81_RS01770 or VguL81_RS05840) and VguL81_RS11085

62. 14-methyl-3-oxo-hexa-decanoyl-ACPNADP+ oxidoreductase, EC 1.1.1.100
   14-methyl-3-oxo-hexa-decanoyl-ACP + H+ + NADPH <=> 14-methyl-3-hydroxy-hexa-decanoyl-ACP + NADP+  (cytosol)
   Genes: VguL81_RS14405 or VguL81_RS23510 or VguL81_RS11105 or VguL81_RS02005 or VguL81_RS01755 or VguL81_RS01835 or VguL81_RS24030

63. 14-methyl-3-hydroxy-hexa-decanoyl-ACP hydro-lyase, EC 4.2.1.59
   14-methyl-3-hydroxy-hexa-decanoyl-ACP => 14-methyl-trans-hexa-dec-2-enoyl-ACP + H2O  (cytosol)

64. 14mtpalm2eACP[c][e]:nad[c]P+ oxidoreductase (A-specific), EC 1.3.1.10
   14-methyl-trans-hexa-dec-2-enoyl-ACP + H+ + NADPH => 14-methyl-hexa-decanoyl-ACP + NADP+  (cytosol)

65. 4-methyl-pentanoyl-ACPmalonyl-[acyl-carrier-protein] C-acyltransferase (decarboxylating), EC 2.3.1.41
   4-methyl-pentanoyl-ACP + H+ + Malonyl-[acyl-carrier protein] => 6-methyl-3-oxo-heptanoyl-ACP + acyl carrier protein + CO2  (cytosol)
   Genes: VguL81_RS11085 and (VguL81_RS01770 or VguL81_RS05840 or VguL81_RS11110)

66. 6-methyl-3-oxo-heptanoyl-ACPNADP+ oxidoreductase, EC 1.1.1.100
   6-methyl-3-oxo-heptanoyl-ACP + H+ + NADPH <=> 6-methyl-3-hydroxy-heptanoyl-ACP + NADP+  (cytosol)
   Genes: VguL81_RS24030 or VguL81_RS01835 or VguL81_RS01755 or VguL81_RS02005 or VguL81_RS23510 or VguL81_RS11105 or VguL81_RS14405

67. 3-oxoacyl-[acyl-carrier-protein] synthase (n-C6:0), EC 2.3.1.41
   Butyryl-ACP (n-C4:0ACP) + H+ + Malonyl-[acyl-carrier protein] => 3-Oxohexanoyl-[acyl-carrier protein] + acyl carrier protein + CO2  (cytosol)
   Genes: VguL81_RS11085 and (VguL81_RS11110 or VguL81_RS05840 or VguL81_RS01770)

68. 3-oxoacyl-[acyl-carrier-protein] reductase (n-C6:0), EC 1.1.1.100
   3-Oxohexanoyl-[acyl-carrier protein] + H+ + NADPH <=> (R)-3-Hydroxyhexanoyl-[acyl-carrier protein] + NADP+  (cytosol)
   Genes: VguL81_RS23510 or VguL81_RS14405 or VguL81_RS11105 or VguL81_RS02005 or VguL81_RS01755 or VguL81_RS01835 or VguL81_RS24030

69. 6-methyl-heptanoyl-ACPmalonyl-[acyl-carrier-protein] C-acyltransferase (decarboxylating), EC 2.3.1.41
   6-methyl-heptanoyl-ACP + H+ + Malonyl-[acyl-carrier protein] => 8-methyl-3-oxo-nonanoyl-ACP + acyl carrier protein + CO2  (cytosol)
   Genes: (VguL81_RS05840 or VguL81_RS01770 or VguL81_RS11110) and VguL81_RS11085

70. 8-methyl-3-oxo-nonanoyl-ACPNADP+ oxidoreductase, EC 1.1.1.100
   8-methyl-3-oxo-nonanoyl-ACP + H+ + NADPH <=> 8-methyl-3-hydroxy-nonanoyl-ACP + NADP+  (cytosol)
   Genes: VguL81_RS01755 or VguL81_RS01835 or VguL81_RS24030 or VguL81_RS11105 or VguL81_RS23510 or VguL81_RS14405 or VguL81_RS02005

71. 3-oxoacyl-[acyl-carrier-protein] synthase (n-C8:0), EC 2.3.1.41
   H+ + Hexanoyl-ACP (n-C6:0ACP) + Malonyl-[acyl-carrier protein] => 3-Oxooctanoyl-[acyl-carrier protein] + acyl carrier protein + CO2  (cytosol)
   Genes: VguL81_RS11085 and (VguL81_RS11110 or VguL81_RS01770 or VguL81_RS05840)

72. 3-oxoacyl-[acyl-carrier-protein] reductase (n-C8:0), EC 1.1.1.100
   3-Oxooctanoyl-[acyl-carrier protein] + H+ + NADPH <=> (R)-3-Hydroxyoctanoyl-[acyl-carrier protein] + NADP+  (cytosol)
   Genes: VguL81_RS02005 or VguL81_RS23510 or VguL81_RS14405 or VguL81_RS11105 or VguL81_RS24030 or VguL81_RS01755 or VguL81_RS01835

73. 8-methyl-nonanoyl-ACPmalonyl-[acyl-carrier-protein] C-acyltransferase (decarboxylating), EC 2.3.1.41
   8-methyl-nonanoyl-ACP + H+ + Malonyl-[acyl-carrier protein] => 10-methyl-3-oxo-undecanoyl-ACP + acyl carrier protein + CO2  (cytosol)
   Genes: VguL81_RS11085 and (VguL81_RS11110 or VguL81_RS01770 or VguL81_RS05840)

74. 10-methyl-3-oxo-undecanoyl-ACPNADP+ oxidoreductase, EC 1.1.1.100
   10-methyl-3-oxo-undecanoyl-ACP + H+ + NADPH <=> 10-methyl-3-hydroxy-undecanoyl-ACP + NADP+  (cytosol)
   Genes: VguL81_RS02005 or VguL81_RS14405 or VguL81_RS23510 or VguL81_RS11105 or VguL81_RS24030 or VguL81_RS01835 or VguL81_RS01755

75. 3-hydroxyacyl-CoA dehydratase (3-hydroxybutanoyl-CoA), EC 4.2.1.17
   (S)-3-hydroxybutanoyl-CoA(4-) <=> crotonoyl-CoA(4-) + H2O  (cytosol)
   Genes: VguL81_RS05825

76. 3-hydroxyacyl-CoA ((R)-3-hydroxybutanoyl-CoA), EC 4.2.1.55
   (R)-3-hydroxybutanoyl-CoA(4-) <=> crotonoyl-CoA(4-) + H2O  (cytosol)
   Genes: VguL81_RS18515

77. 3-hydroxyacyl-CoA dehydratase (3-hydroxyisobutyryl-CoA), EC 4.2.1.17
   2-Methylprop-2-enoyl-CoA + H2O => (S)-3-Hydroxyisobutyryl-CoA  (cytosol)
   Genes: VguL81_RS05825

78. 3-hydroxyacyl-CoA dehydratase (3-hydroxyoctanoyl-CoA), EC 4.2.1.17
   (S)-3-Hydroxyoctanoyl-CoA <=> H2O + trans-Oct-2-enoyl-CoA  (cytosol)
   Genes: VguL81_RS05825

79. 3-hydroxyacyl-CoA dehydratase (3-hydroxydecanoyl-CoA), EC 4.2.1.17
   (S)-3-Hydroxydecanoyl-CoA <=> trans-Dec-2-enoyl-CoA + H2O  (cytosol)
   Genes: VguL81_RS05825

80. 3-hydroxyacyl-CoA dehydratase (3-hydroxydodecanoyl-CoA), EC 4.2.1.17
   (S)-3-Hydroxydodecanoyl-CoA <=> trans-Dodec-2-enoyl-CoA + H2O  (cytosol)
   Genes: VguL81_RS05825

81. 3-hydroxyacyl-CoA dehydratase (3-hydroxytetradecanoyl-CoA), EC 4.2.1.17
   (S)-3-Hydroxytetradecanoyl-CoA <=> H2O + trans-Tetradec-2-enoyl-CoA  (cytosol)
   Genes: VguL81_RS05825

82. 3-hydroxyacyl-CoA dehydratase (3-hydroxyhexadecanoyl-CoA), EC 4.2.1.17
   (S)-3-Hydroxyhexadecanoyl-CoA <=> H2O + trans-Hexadec-2-enoyl-CoA  (cytosol)
   Genes: VguL81_RS05825

83. 2-Methylprop-2-enoyl-CoA (2-Methylbut-2-enoyl-CoA), EC 4.2.1.17
   2-methylcrotonoyl-CoA(4-) + H2O <=> (2S,3S)-3-hydroxy-2-methylbutanoyl-CoA(4-)  (cytosol)
   Genes: VguL81_RS05825

84. Fatty-Acid- Coenzyme A Ligase (Tetradecanoate), EC 6.2.1.3
   ATP + CoA + tetradecanoate (n-C14:0) => AMP + Diphosphate + Tetradecanoyl-CoA (n-C14:0CoA)  (cytosol)
   Genes: VguL81_RS04020 or VguL81_RS13135 or VguL81_RS24545 or VguL81_RS16725 or VguL81_RS24445 or VguL81_RS13230 or VguL81_RS13175 or VguL81_RS24470 or VguL81_RS05805 or VguL81_RS16735 or VguL81_RS07575 or VguL81_RS24465 or VguL81_RS24485 or VguL81_RS13200 or VguL81_RS13225

85. C160 Fatty Acid Activation, EC 6.2.1.3
   ATP + CoA + Hexadecanoate (n-C16:0) => AMP + Palmitoyl-CoA (n-C16:0CoA) + Diphosphate  (cytosol)
   Genes: VguL81_RS07575 or VguL81_RS24465 or VguL81_RS05805 or VguL81_RS16735 or VguL81_RS13225 or VguL81_RS13200 or VguL81_RS24485 or VguL81_RS24545 or VguL81_RS13135 or VguL81_RS04020 or VguL81_RS24470 or VguL81_RS13175 or VguL81_RS13230 or VguL81_RS24445 or VguL81_RS16725

86. Fatty-Acid- Coenzyme A Ligase (Hexadecenoate)
   ATP + CoA + Hexadecenoate (n-C16:1) <=> AMP + Hexadecenoyl-CoA (n-C16:1CoA) + Diphosphate  (cytosol)
   Genes: VguL81_RS24485 or VguL81_RS13200 or VguL81_RS13225 or VguL81_RS16735 or VguL81_RS05805 or VguL81_RS07575 or VguL81_RS24465 or VguL81_RS16725 or VguL81_RS24445 or VguL81_RS13230 or VguL81_RS13175 or VguL81_RS24470 or VguL81_RS04020 or VguL81_RS13135 or VguL81_RS24545

87. C180 Fatty Acid Activation, EC 6.2.1.3
   ATP + CoA + octadecanoate (n-C18:0) => AMP + Diphosphate + Stearoyl-CoA (n-C18:0CoA)  (cytosol)
   Genes: VguL81_RS13175 or VguL81_RS24470 or VguL81_RS24445 or VguL81_RS16725 or VguL81_RS13230 or VguL81_RS13135 or VguL81_RS24545 or VguL81_RS04020 or VguL81_RS13225 or VguL81_RS24485 or VguL81_RS13200 or VguL81_RS16735 or VguL81_RS05805 or VguL81_RS07575 or VguL81_RS24465

88. C181 Fatty Acid Activation, EC 6.2.1.3
   ATP + CoA + octadecenoate (n-C18:1) => AMP + Octadecenoyl-CoA (n-C18:1CoA) + Diphosphate  (cytosol)
   Genes: VguL81_RS24465 or VguL81_RS07575 or VguL81_RS16735 or VguL81_RS05805 or VguL81_RS13200 or VguL81_RS24485 or VguL81_RS13225 or VguL81_RS04020 or VguL81_RS24545 or VguL81_RS13135 or VguL81_RS13230 or VguL81_RS16725 or VguL81_RS24445 or VguL81_RS24470 or VguL81_RS13175

89. fatty-acid--CoA ligase (ANTEISO15), EC 6.2.1.3
   ATP + CoA + Fatty acid (Anteiso-C15:0) <=> fa4coa,Anteiso-C15:0 CoA Anteisopentadecanoyl-CoA + AMP + Diphosphate  (cytosol)
   Genes: VguL81_RS07575 or VguL81_RS24465 or VguL81_RS05805 or VguL81_RS16735 or VguL81_RS13225 or VguL81_RS13200 or VguL81_RS24485 or VguL81_RS24545 or VguL81_RS13135 or VguL81_RS04020 or VguL81_RS24470 or VguL81_RS13175 or VguL81_RS13230 or VguL81_RS24445 or VguL81_RS16725

90. fatty-acid--CoA ligase (ANTEISO17), EC 6.2.1.3
   ATP + CoA + Fatty acid (Anteiso-C17:0) <=> fa12coa,Anteiso-C17:0 CoA Anteisoheptadecanoyl-CoA + AMP + Diphosphate  (cytosol)
   Genes: VguL81_RS24465 or VguL81_RS07575 or VguL81_RS05805 or VguL81_RS16735 or VguL81_RS13225 or VguL81_RS13200 or VguL81_RS24485 or VguL81_RS24545 or VguL81_RS13135 or VguL81_RS04020 or VguL81_RS24470 or VguL81_RS13175 or VguL81_RS13230 or VguL81_RS24445 or VguL81_RS16725

91. fatty-acid--CoA ligase (ISO14), EC 6.2.1.3
   ATP + CoA + Fatty acid (Iso-C14:0) <=> AMP + fa1coa,Iso-C14:0 CoA Isotetradecanoyl-CoA + Diphosphate  (cytosol)
   Genes: VguL81_RS13200 or VguL81_RS24485 or VguL81_RS13225 or VguL81_RS07575 or VguL81_RS24465 or VguL81_RS05805 or VguL81_RS16735 or VguL81_RS13230 or VguL81_RS24445 or VguL81_RS16725 or VguL81_RS24470 or VguL81_RS13175 or VguL81_RS04020 or VguL81_RS24545 or VguL81_RS13135

92. fatty-acid--CoA ligase (ISO15), EC 6.2.1.3
   ATP + CoA + Fatty acid (Iso-C15:0) <=> AMP + fa3coa,Iso-C15:0 CoA Isopentadecanoyl-CoA + Diphosphate  (cytosol)
   Genes: VguL81_RS13225 or VguL81_RS13200 or VguL81_RS24485 or VguL81_RS07575 or VguL81_RS24465 or VguL81_RS05805 or VguL81_RS16735 or VguL81_RS24470 or VguL81_RS13175 or VguL81_RS13230 or VguL81_RS24445 or VguL81_RS16725 or VguL81_RS24545 or VguL81_RS13135 or VguL81_RS04020

93. fatty-acid--CoA ligase (ISO16), EC 6.2.1.3
   ATP + CoA + Fatty acid (iso-C16:0) <=> AMP + fa6coa,Iso-C16:0 CoA Isohexadecanoyl-CoA + Diphosphate  (cytosol)
   Genes: VguL81_RS13175 or VguL81_RS24470 or VguL81_RS16725 or VguL81_RS24445 or VguL81_RS13230 or VguL81_RS13135 or VguL81_RS24545 or VguL81_RS04020 or VguL81_RS13225 or VguL81_RS24485 or VguL81_RS13200 or VguL81_RS16735 or VguL81_RS05805 or VguL81_RS07575 or VguL81_RS24465

94. fatty-acid--CoA ligase (ISO17), EC 6.2.1.3
   ATP + CoA + Fatty acid (Iso-C17:0) <=> AMP + fa11coa, Iso-C17:0 CoA Isoheptadecanoyl-CoA + Diphosphate  (cytosol)
   Genes: VguL81_RS04020 or VguL81_RS13135 or VguL81_RS24545 or VguL81_RS24445 or VguL81_RS16725 or VguL81_RS13230 or VguL81_RS13175 or VguL81_RS24470 or VguL81_RS16735 or VguL81_RS05805 or VguL81_RS24465 or VguL81_RS07575 or VguL81_RS24485 or VguL81_RS13200 or VguL81_RS13225

95. beta-ketoacyl-ACP synthase, EC 2.3.1.41
   Acetyl-ACP + H+ + Malonyl-[acyl-carrier protein] => acyl carrier protein + Acetoacetyl-ACP + CO2  (cytosol)
   Genes: VguL81_RS11085 and (VguL81_RS01770 or VguL81_RS05840 or VguL81_RS11110)

96. 3-oxoacyl-[acyl-carrier-protein] reductase (n-C4:0), EC 1.1.1.100
   Acetoacetyl-ACP + H+ + NADPH <=> (3R)-3-Hydroxyacyl-[acyl-carrier protein] + NADP+  (cytosol)
   Genes: VguL81_RS02005 or VguL81_RS23510 or VguL81_RS14405 or VguL81_RS11105 or VguL81_RS24030 or VguL81_RS01835 or VguL81_RS01755

Subsystem: Fatty acid synthesis